# Biosynthesis of vancomycin group antibiotics - Streptomyces yunnanensis
KEGG pathway syun01055
Organism: Streptomyces yunnanensis (Prokaryotes > Bacteria > Actinomycetota > Streptomyces)
Projected from a reference pathway through KEGG orthologs, so not all of it need apply to this organism.
Class: Metabolism > Metabolism of terpenoids and polyketides

Reactions
* dTDP-glucose => dTDP-4-oxo-6-deoxy-D-glucose. dTDP-glucose <=> dTDP-4-oxo-6-deoxy-D-glucose + H2O (R06513, EC 4.2.1.46). Catalysed by dTDP-glucose 4,6-dehydratase: rfbB (MOV08_06790), rfbB (MOV08_16455).
* dTDP-4-oxo-6-deoxy-D-glucose => dTDP-3,4-dioxo-2,6-dideoxy-D-glucose. dTDP-4-oxo-6-deoxy-D-glucose <=> dTDP-3,4-dioxo-2,6-dideoxy-D-glucose + H2O (R05518, EC 4.2.1.159). Catalysed by dTDP-4-dehydro-6-deoxy-alpha-D-glucopyranose 2,3-dehydratase: MOV08_06780.
* 3,5-Dihydroxyphenylglyoxylate => 3,5-Dihydroxy-phenylglycine. 3,5-Dihydroxy-phenylglycine + 2-Oxoglutarate <=> 3,5-Dihydroxyphenylglyoxylate + L-Glutamate (R06634, EC 2.6.1.103). Catalysed by (S)-3,5-dihydroxyphenylglycine transaminase: MOV08_40285.
* L-Tyrosine + 4-Hydroxyphenylglyoxylate => 3-(4-Hydroxyphenyl)pyruvate + L-4-Hydroxyphenylglycine. 4-Hydroxyphenylglyoxylate + L-Tyrosine <=> L-4-Hydroxyphenylglycine + 3-(4-Hydroxyphenyl)pyruvate (R06626, EC 2.6.1.103). Catalysed by (S)-3,5-dihydroxyphenylglycine transaminase: MOV08_40285.
* 3-(4-Hydroxyphenyl)pyruvate => (S)-4-Hydroxymandelate. 3-(4-Hydroxyphenyl)pyruvate + Oxygen <=> (S)-4-Hydroxymandelate + CO2 (R06632, EC 1.13.11.46). Catalysed by 4-hydroxymandelate synthase: hppD (MOV08_40300).
* (S)-4-Hydroxymandelate => 4-Hydroxyphenylglyoxylate. (S)-4-Hydroxymandelate + Oxygen <=> 4-Hydroxyphenylglyoxylate + Hydrogen peroxide (R06633, EC 1.1.3.46). Catalysed by 4-hydroxymandelate oxidase: MOV08_40295.

Other genes on the map
* MOV08_33755: tryptophan 7-halogenase [K16431; EC 1.14.19.-]
* MOV08_37090: glycosyltransferase [K16444; EC 2.4.1.310]
